Butanoate metabolism in Cycloclasticus sp. (strain P1)
Subsystem of Path2Models BMID000000142644, a genome-scale metabolic model of Cycloclasticus sp. (strain P1). It holds 16 reactions and 29 genes.
The model assigns no subsystems; reactions are grouped by the KEGG pathway of their KEGG reaction, so a group may be only a fragment of its pathway. Arrows are two-way because the pipeline did not curate directions.

1. (S)-3-Hydroxybutanoyl-CoA hydro-lyase (MNXR1863_i), EC 4.2.1.-, 4.2.1.116, 4.2.1.17, 4.2.1.55
   H2O + crotonoyl-CoA(4-) <=> (S)-3-hydroxybutanoyl-CoA(4-)  (intracellular)
   Genes: Q91_1203

2. (S)-3-Hydroxybutanoyl-CoA:NAD+ oxidoreductase (MNXR2899_i), EC 1.1.1.157, 1.1.1.211, 1.1.1.35
   H(+) + NADH(2-) + acetoacetyl-CoA(4-) <=> (S)-3-hydroxybutanoyl-CoA(4-) + NAD(+)  (intracellular)
   Genes: Q91_0696

3. (S)-3-Hydroxybutanoyl-CoA:NADP+ oxidoreductase (MNXR5688_i), EC 1.1.1.157, 1.1.1.35
   H(+) + acetoacetyl-CoA(4-) + NADPH <=> (S)-3-hydroxybutanoyl-CoA(4-) + NADP(+)  (intracellular)
   Genes: Q91_0696

4. Succinate-semialdehyde:NADP+ oxidoreductase (MNXR4910_i), EC 1.2.1.16, 1.2.1.79
   2 H(+) + succinate(2-) + NADPH <=> 4-oxobutanoate + H2O + NADP(+)  (intracellular)
   Genes: Q91_0670 or Q91_1224

5. (R)-3-Hydroxybutanoyl-CoA:NADP+ oxidoreductase (MNXR11014_i), EC 1.1.1.36
   H(+) + acetoacetyl-CoA(4-) + NADPH <=> (R)-3-hydroxybutanoyl-CoA(4-) + NADP(+)  (intracellular)
   Genes: Q91_0558 or Q91_1507

6. R04254 (MNXR36007_i), EC 2.3.1.-
   CoA + poly(3-hydroxybutyrate) <=> (R)-3-hydroxybutanoyl-CoA(4-)  (intracellular)
   Genes: Q91_0412 or Q91_0479 or Q91_1504

7. Succinate-semialdehyde:NAD+ oxidoreductase (MNXR4909_i), EC 1.2.1.16, 1.2.1.24
   2 H(+) + NADH(2-) + succinate(2-) <=> 4-oxobutanoate + H2O + NAD(+)  (intracellular)
   Genes: Q91_0670 or Q91_1224

8. (R)-3-Hydroxybutanoate:NAD+ oxidoreductase (MNXR943_i), EC 1.1.1.30
   (R)-3-hydroxybutanoate + NAD(+) <=> H(+) + NADH(2-) + acetoacetate  (intracellular)
   Genes: Q91_0780

9. (S)-3-hydroxy-3-methylglutaryl-CoA acetoacetate-lyase (acetyl-CoA-forming) (MNXR2984_i), EC 4.1.3.4
   acetoacetate + acetyl-CoA(4-) <=> (3S)-3-hydroxy-3-methylglutaryl-CoA(5-)  (intracellular)
   Genes: Q91_1236

10. succinyl-CoA:acetoacetate CoA-transferase (MNXR3946_i), EC 2.8.3.5
   acetoacetate + succinyl-CoA(5-) <=> acetoacetyl-CoA(4-) + succinate(2-)  (intracellular)
   Genes: Q91_1237 or Q91_1238

11. Acetyl-CoA:acetyl-CoA C-acetyltransferase (MNXR341_i), EC 2.3.1.16, 2.3.1.9
   CoA + acetoacetyl-CoA(4-) <=> 2 acetyl-CoA(4-)  (intracellular)
   Genes: Q91_0417 or Q91_1217 or Q91_1233

12. Acetyl-CoA:formate C-acetyltransferase (MNXR4175_i), EC 1.97.1.4, 2.3.1.54
   CoA + pyruvate <=> acetyl-CoA(4-) + formate  (intracellular)
   Genes: Q91_1421 or Q91_1906 or Q91_1907 or Q91_1908

13. pyruvate:ferredoxin 2-oxidoreductase (CoA-acetylating) (MNXR56605_i), EC 1.2.7.-, 1.2.7.1
   H(+) + CO(2) + reduced ferredoxin + acetyl-CoA(4-) <=> CoA + oxidized ferredoxin + pyruvate  (intracellular)
   Genes: Q91_1421 or Q91_1906 or Q91_1907 or Q91_1908

14. pyruvate:pyruvate acetaldehydetransferase (decarboxylating) (MNXR392_i), EC 2.2.1.6, 4.1.3.18
   H(+) + 2 pyruvate <=> CO(2) + 2-acetyllactate  (intracellular)
   Genes: Q91_0207 or Q91_0208 or Q91_1422

15. Succinate:ubiquinone oxidoreductase (MNXR35686_i), EC 1.3.5.1
   succinate(2-) + Ubiquinone <=> Ubiquinol + fumarate(2-)  (intracellular)
   Genes: Q91_1062 or Q91_1063 or Q91_1064 or Q91_1065

16. butanal:NAD+ oxidoreductase (CoA-acylating) (MNXR5687_i), EC 1.2.1.10, 1.2.1.57
   H(+) + NADH(2-) + butanoyl-CoA <=> butanal + CoA + NAD(+)  (intracellular)
   Genes: Q91_0509 or Q91_1490